Fatty acid elongation in Sporosarcina sp.
Subsystem of Sporosarcina_sp__MAG_01__testmultiplegenomes_RAST_fbamodel_SEED_model (TheMEMOLab/SalmonMicrobialGenomeAtlas_SMGA), a genome-scale metabolic model of Sporosarcina sp.. It holds 18 reactions and 11 genes.
The model file names no subsystems; reactions are grouped by the subsystem or pathway that their identifiers have in BiGG, VMH, KEGG or MetaCyc, so a group may be only a fragment of its pathway.

- NAD + (S)-3-Hydroxytetradecanoyl-CoA <=> NADH + H+ + 3-Oxotetradecanoyl-CoA in the cytosol_0. (S)-3-Hydroxytetradecanoyl-CoA:NAD+ oxidoreductase (EC 1.1.1.211, 1.1.1.35), encoded by Sporosarcina_sp._MAG_01__testmultiplegenomes.RAST.CDS.417.
- Acetyl-CoA + Lauroyl-CoA <=> CoA + 3-Oxotetradecanoyl-CoA in the cytosol_0. Lauroyl-CoA:acetyl-CoA C-acyltransferase (EC 2.3.1.16), encoded by (Sporosarcina_sp._MAG_01__testmultiplegenomes.RAST.CDS.878 or Sporosarcina_sp._MAG_01__testmultiplegenomes.RAST.CDS.2770) or (Sporosarcina_sp._MAG_01__testmultiplegenomes.RAST.CDS.2770 or Sporosarcina_sp._MAG_01__testmultiplegenomes.RAST.CDS.878).
- (S)-3-Hydroxyhexadecanoyl-CoA <=> H2O + (2E)-Hexadecenoyl-CoA in the cytosol_0. (S)-3-Hydroxyhexadecanoyl-CoA hydro-lyase (EC 4.2.1.17, 4.2.1.74), encoded by Sporosarcina_sp._MAG_01__testmultiplegenomes.RAST.CDS.1437 or Sporosarcina_sp._MAG_01__testmultiplegenomes.RAST.CDS.497 or Sporosarcina_sp._MAG_01__testmultiplegenomes.RAST.CDS.2550 or Sporosarcina_sp._MAG_01__testmultiplegenomes.RAST.CDS.2003.
- NAD + (S)-Hydroxyhexanoyl-CoA <=> NADH + H+ + 3-Oxohexanoyl-CoA in the cytosol_0. (S)-Hydroxyhexanoyl-CoA:NAD+ oxidoreductase (EC 1.1.1.211, 1.1.1.35), encoded by Sporosarcina_sp._MAG_01__testmultiplegenomes.RAST.CDS.703 or Sporosarcina_sp._MAG_01__testmultiplegenomes.RAST.CDS.417.
- Acetyl-CoA + Butyryl-CoA <=> CoA + 3-Oxohexanoyl-CoA in the cytosol_0. butanoyl CoA acetyl CoA C butanoyltransferase (EC 2.3.1.16, 2.3.1.9), encoded by (Sporosarcina_sp._MAG_01__testmultiplegenomes.RAST.CDS.2770 or Sporosarcina_sp._MAG_01__testmultiplegenomes.RAST.CDS.878) or (Sporosarcina_sp._MAG_01__testmultiplegenomes.RAST.CDS.2770 or Sporosarcina_sp._MAG_01__testmultiplegenomes.RAST.CDS.2718) or (Sporosarcina_sp._MAG_01__testmultiplegenomes.RAST.CDS.1856 or Sporosarcina_sp._MAG_01__testmultiplegenomes.RAST.CDS.416).
- (S)-Hydroxyhexanoyl-CoA <=> H2O + (2E)-Hexenoyl-CoA in the cytosol_0. (S)-Hydroxyhexanoyl-CoA hydro-lyase (EC 4.2.1.-, 4.2.1.17, 4.2.1.74), encoded by Sporosarcina_sp._MAG_01__testmultiplegenomes.RAST.CDS.497 or Sporosarcina_sp._MAG_01__testmultiplegenomes.RAST.CDS.1437 or Sporosarcina_sp._MAG_01__testmultiplegenomes.RAST.CDS.2003 or Sporosarcina_sp._MAG_01__testmultiplegenomes.RAST.CDS.2550.
- NAD + (S)-3-Hydroxyhexadecanoyl-CoA <=> NADH + H+ + 3-Oxopalmitoyl-CoA in the cytosol_0. (S)-3-Hydroxyhexadecanoyl-CoA:NAD+ oxidoreductase (EC 1.1.1.211, 1.1.1.35), encoded by Sporosarcina_sp._MAG_01__testmultiplegenomes.RAST.CDS.417.
- Acetyl-CoA + Myristoyl-CoA <=> CoA + 3-Oxopalmitoyl-CoA in the cytosol_0. myristoyl-CoA:acetylCoA C-myristoyltransferase (EC 2.3.1.155, 2.3.1.16), encoded by (Sporosarcina_sp._MAG_01__testmultiplegenomes.RAST.CDS.2770 or Sporosarcina_sp._MAG_01__testmultiplegenomes.RAST.CDS.878) or (Sporosarcina_sp._MAG_01__testmultiplegenomes.RAST.CDS.1856 or Sporosarcina_sp._MAG_01__testmultiplegenomes.RAST.CDS.416).
- Acetyl-CoA + Hexanoyl-CoA <=> CoA + 3-Oxooctanoyl-CoA in the cytosol_0. Hexanoyl-CoA:acetyl-CoA C-acyltransferase (EC 2.3.1.16), encoded by (Sporosarcina_sp._MAG_01__testmultiplegenomes.RAST.CDS.878 or Sporosarcina_sp._MAG_01__testmultiplegenomes.RAST.CDS.2770) or (Sporosarcina_sp._MAG_01__testmultiplegenomes.RAST.CDS.416 or Sporosarcina_sp._MAG_01__testmultiplegenomes.RAST.CDS.1856).
- NAD + (S)-Hydroxyoctanoyl-CoA <=> NADH + H+ + 3-Oxooctanoyl-CoA in the cytosol_0. (S)-Hydroxyoctanoyl-CoA:NAD+ oxidoreductase (EC 1.1.1.211, 1.1.1.35), encoded by Sporosarcina_sp._MAG_01__testmultiplegenomes.RAST.CDS.417.
- (S)-Hydroxydecanoyl-CoA <=> H2O + (2E)-Decenoyl-CoA in the cytosol_0. (S)-Hydroxydecanoyl-CoA hydro-lyase (EC 4.2.1.17, 4.2.1.74), encoded by Sporosarcina_sp._MAG_01__testmultiplegenomes.RAST.CDS.2550 or Sporosarcina_sp._MAG_01__testmultiplegenomes.RAST.CDS.2003 or Sporosarcina_sp._MAG_01__testmultiplegenomes.RAST.CDS.497 or Sporosarcina_sp._MAG_01__testmultiplegenomes.RAST.CDS.1437.
- (S)-3-Hydroxydodecanoyl-CoA <=> H2O + (2E)-Dodecenoyl-CoA in the cytosol_0. (S)-3-Hydroxydodecanoyl-CoA hydro-lyase (EC 4.2.1.17, 4.2.1.74), encoded by Sporosarcina_sp._MAG_01__testmultiplegenomes.RAST.CDS.1437 or Sporosarcina_sp._MAG_01__testmultiplegenomes.RAST.CDS.497 or Sporosarcina_sp._MAG_01__testmultiplegenomes.RAST.CDS.2003 or Sporosarcina_sp._MAG_01__testmultiplegenomes.RAST.CDS.2550.
- NAD + (S)-Hydroxydecanoyl-CoA <=> NADH + H+ + 3-Oxodecanoyl-CoA in the cytosol_0. (S)-Hydroxydecanoyl-CoA:NAD+ oxidoreductase (EC 1.1.1.211, 1.1.1.35), encoded by Sporosarcina_sp._MAG_01__testmultiplegenomes.RAST.CDS.417.
- Acetyl-CoA + Octanoyl-CoA <=> CoA + 3-Oxodecanoyl-CoA in the cytosol_0. Octanoyl-CoA:acetyl-CoA C-acyltransferase (EC 2.3.1.16), encoded by (Sporosarcina_sp._MAG_01__testmultiplegenomes.RAST.CDS.878 or Sporosarcina_sp._MAG_01__testmultiplegenomes.RAST.CDS.2770) or (Sporosarcina_sp._MAG_01__testmultiplegenomes.RAST.CDS.878 or Sporosarcina_sp._MAG_01__testmultiplegenomes.RAST.CDS.2770) or (Sporosarcina_sp._MAG_01__testmultiplegenomes.RAST.CDS.416 or Sporosarcina_sp._MAG_01__testmultiplegenomes.RAST.CDS.1856).
- (S)-Hydroxyoctanoyl-CoA <=> H2O + (2E)-Octenoyl-CoA in the cytosol_0. (S)-Hydroxyoctanoyl-CoA hydro-lyase (EC 4.2.1.17, 4.2.1.74), encoded by Sporosarcina_sp._MAG_01__testmultiplegenomes.RAST.CDS.2003 or Sporosarcina_sp._MAG_01__testmultiplegenomes.RAST.CDS.2550 or Sporosarcina_sp._MAG_01__testmultiplegenomes.RAST.CDS.1437 or Sporosarcina_sp._MAG_01__testmultiplegenomes.RAST.CDS.497.
- Acetyl-CoA + Decanoyl-CoA <=> CoA + 3-Oxododecanoyl-CoA in the cytosol_0. Decanoyl-CoA:acetyl-CoA C-acyltransferase (EC 2.3.1.16), encoded by (Sporosarcina_sp._MAG_01__testmultiplegenomes.RAST.CDS.878 or Sporosarcina_sp._MAG_01__testmultiplegenomes.RAST.CDS.2770) or (Sporosarcina_sp._MAG_01__testmultiplegenomes.RAST.CDS.2770 or Sporosarcina_sp._MAG_01__testmultiplegenomes.RAST.CDS.878) or (Sporosarcina_sp._MAG_01__testmultiplegenomes.RAST.CDS.1856 or Sporosarcina_sp._MAG_01__testmultiplegenomes.RAST.CDS.416).
- NAD + (S)-3-Hydroxydodecanoyl-CoA <=> NADH + H+ + 3-Oxododecanoyl-CoA in the cytosol_0. (S)-3-Hydroxydodecanoyl-CoA:NAD+ oxidoreductase (EC 1.1.1.211, 1.1.1.35), encoded by Sporosarcina_sp._MAG_01__testmultiplegenomes.RAST.CDS.417.
- (S)-3-Hydroxytetradecanoyl-CoA <=> H2O + (2E)-Tetradecenoyl-CoA in the cytosol_0. (S)-3-Hydroxytetradecanoyl-CoA hydro-lyase (EC 4.2.1.17, 4.2.1.74), encoded by Sporosarcina_sp._MAG_01__testmultiplegenomes.RAST.CDS.497 or Sporosarcina_sp._MAG_01__testmultiplegenomes.RAST.CDS.1437 or Sporosarcina_sp._MAG_01__testmultiplegenomes.RAST.CDS.2550 or Sporosarcina_sp._MAG_01__testmultiplegenomes.RAST.CDS.2003.